Organism: Sphingobium quisquiliarum P25. Proteins placed by automatic annotation (unreviewed entries).

Sub-pathway: cob(II)yrinate a,c-diamide from sirohydrochlorin (anaerobic route)
Step 10 of 10: cobyrinate a,c-diamide synthase (glutamine-hydrolyzing) (EC 6.3.5.11). Genes: cbiA (L288_03625, T0H3Q1)
  cob(II)yrinate + 2 L-glutamine + 2 ATP + 2 H2O = cob(II)yrinate a,c diamide + 2 L-glutamate + 2 ADP + 2 phosphate + 2 H(+) [RHEA:26289]

Sub-pathway: adenosylcobalamin from cob(II)yrinate a,c-diamide
Step 2 of 7: corrinoid adenosyltransferase (EC 2.5.1.17). Genes: L288_03675 (T0H3R0)
  2 cob(II)yrinate a,c diamide + reduced [electron-transfer flavoprotein] + 2 ATP = 2 adenosylcob(III)yrinate a,c-diamide + 2 triphosphate + oxidized [electron-transfer flavoprotein] + 3 H(+) [RHEA:11528]
  2 cob(II)alamin + reduced [electron-transfer flavoprotein] + 2 ATP = 2 adenosylcob(III)alamin + 2 triphosphate + oxidized [electron-transfer flavoprotein] + 3 H(+) [RHEA:28671]
Step 2 of 7: corrinoid adenosyltransferase (EC 2.5.1.17). Genes: L288_09085 (T0IDY3)
  2 cob(II)alamin + reduced [electron-transfer flavoprotein] + 2 ATP = 2 adenosylcob(III)alamin + 2 triphosphate + oxidized [electron-transfer flavoprotein] + 3 H(+) [RHEA:28671]
  2 cob(II)yrinate a,c diamide + reduced [electron-transfer flavoprotein] + 2 ATP = 2 adenosylcob(III)yrinate a,c-diamide + 2 triphosphate + oxidized [electron-transfer flavoprotein] + 3 H(+) [RHEA:11528]
Step 5 of 7: adenosylcobinamide-phosphate guanylyltransferase (EC 2.7.7.62); adenosylcobinamide kinase (EC 2.7.1.156). Genes: L288_10250 (T0GSW1)
  adenosylcob(III)inamide phosphate + GTP + H(+) = adenosylcob(III)inamide-GDP + diphosphate [RHEA:22712]
  adenosylcob(III)inamide + GTP = adenosylcob(III)inamide phosphate + GDP + H(+) [RHEA:15765]
  adenosylcob(III)inamide + ATP = adenosylcob(III)inamide phosphate + ADP + H(+) [RHEA:15769]
Step 7 of 7: adenosylcobinamide-GDP ribazoletransferase (EC 2.7.8.26). Genes: cobS (L288_10235, T0H4G1)
  alpha-ribazole 5'-phosphate + adenosylcob(III)inamide-GDP = adenosylcob(III)alamin 5'-phosphate + GMP + H(+) [RHEA:23560]
  alpha-ribazole + adenosylcob(III)inamide-GDP = adenosylcob(III)alamin + GMP + H(+) [RHEA:16049]

Not placed at a step:
Other members. Genes: L288_03650 (T0H3Q4), L288_03630 (T0HDC9), L288_03655 (T0HDD4), cobH (L288_03660, T0HFV5), cobQ (L288_17385, T0HWB3), cobD (L288_10245, T0I5S3), L288_03645 (T0IH21), L288_03640 (T0IMX3)

Pathway: adenosylcobalamin biosynthesis (cofactor biosynthesis) in Sphingobium quisquiliarum P25.
